Carbohydrate-active enzymes of one genome, by CAZy family (locus or protein name [GenBank protein]).
Glycoside Hydrolases (GH) in 426 proteins; GlycosylTransferases (GT) in 509 proteins; Polysaccharide Lyases (PL) in 31 proteins; Carbohydrate Esterases (CE) in 79 proteins; Auxiliary Activitys (AA) in 43 proteins; Carbohydrate-Binding Modules (CBM) in 106 proteins

GH1
  AARE701A_ LOCUS 3492 [CAE5960026.1]
  AARE701A_ LOCUS 3399 [CAE5959924.1]
  AARE701A_ LOCUS 152 [CAE5956375.1]
  AARE701A_ LOCUS 4347 (fragment) [CAE5962681.1]
  AARE701A_ LOCUS 3491 [CAE5960025.1]
  AARE701A_ LOCUS 3398 [CAE5959923.1]
  AARE701A_ LOCUS 2094 [CAE5958503.1]
  AARE701A_ LOCUS 3013 [CAE5959492.1]
  AARE701A_ LOCUS 3367 [CAE5959888.1]
  AARE701A_ LOCUS 20928 (fragment) [CAE6228353.1]
  AARE701A_ LOCUS 21498 [CAE6240486.1]
  AARE701A_ LOCUS 20563 [CAE6220213.1]
  AARE701A_ LOCUS 12971 [CAE6075645.1]
  AARE701A_ LOCUS 18787 [CAE6183479.1]
  AARE701A_ LOCUS 14072 [CAE6080967.1]
  AARE701A_ LOCUS 16046 (fragment) [CAE6118728.1]
  AARE701A_ LOCUS 19779 [CAE6201330.1]
  AARE701A_ LOCUS 16045 [CAE6118707.1]
  AARE701A_ LOCUS 15409 (fragment) [CAE6104818.1]
  AARE701A_ LOCUS 16047 [CAE6118751.1]
  AARE701A_ LOCUS 19779 [CAE6201338.1]
  AARE701A_ LOCUS 18790 [CAE6183581.1]
  AARE701A_ LOCUS 16172 [CAE6121597.1]
  AARE701A_ LOCUS 18791 (fragment) [CAE6183601.1]
  AARE701A_ LOCUS 15504 [CAE6106960.1]
  AARE701A_ LOCUS 18813 (fragment) [CAE6184088.1]
  AARE701A_ LOCUS 13843 (fragment) [CAE6076854.1]
  AARE701A_ LOCUS 14071 [CAE6080950.1]
  AARE701A_ LOCUS 13841 (fragment) [CAE6076852.1]
  AARE701A_ LOCUS 18281 [CAE6172860.1]
  AARE701A_ LOCUS 16174 [CAE6121642.1]
  AARE701A_ LOCUS 11399 [CAE6049294.1]
  AARE701A_ LOCUS 11400 [CAE6049317.1]
  AARE701A_ LOCUS 10354 [CAE6026083.1]
  AARE701A_ LOCUS 9593 [CAE6009202.1]
  AARE701A_ LOCUS 4683 [CAE5963107.1]
  AARE701A_ LOCUS 11398 [CAE6049273.1]
  AARE701A_ LOCUS 7787 [CAE5968049.1]
  AARE701A_ LOCUS 6720 [CAE5966637.1]
  AARE701A_ LOCUS 9596 [CAE6009266.1]
  AARE701A_ LOCUS 11402 [CAE6049361.1]
  AARE701A_ LOCUS 9603 [CAE6009430.1]
  AARE701A_ LOCUS 11403 (fragment) [CAE6049386.1]
  AARE701A_ LOCUS 6521 [CAE5966361.1]
  AARE701A_ LOCUS 9146 [CAE5994008.1]
  AARE701A_ LOCUS 9039 [CAE5991685.1]
  AARE701A_ LOCUS 11404 [CAE6049409.1]
  AARE701A_ LOCUS 11704 (fragment) [CAE6056144.1]
  AARE701A_ LOCUS 9599 [CAE6009334.1]
  AARE701A_ LOCUS 7493 [CAE5967683.1]
  AARE701A_ LOCUS 6242 [CAE5966002.1]
  AARE701A_ LOCUS 11395 (fragment) [CAE6049204.1]
  AARE701A_ LOCUS 7492 [CAE5967681.1]
  AARE701A_ LOCUS 5539 [CAE5964281.1]
GH1+GH1
  AARE701A_ LOCUS 4204 (fragment) [CAE5962469.1]
  AARE701A_ LOCUS 13840 [CAE6076851.1]
GH2
  AARE701A_ LOCUS 685 [CAE5956931.1]
  AARE701A_ LOCUS 13383 [CAE6076250.1]
GH3
  AARE701A_ LOCUS 133 [CAE5956354.1]
  AARE701A_ LOCUS 22371 (fragment) [CAE6259372.1]
  AARE701A_ LOCUS 21036 [CAE6230639.1]
  AARE701A_ LOCUS 12745 [CAE6075347.1]
  AARE701A_ LOCUS 14491 [CAE6086708.1]
  AARE701A_ LOCUS 14856 [CAE6092946.1]
  AARE701A_ LOCUS 12746 [CAE6075348.1]
  AARE701A_ LOCUS 14068 [CAE6080889.1]
  AARE701A_ LOCUS 12747 [CAE6075349.1]
  AARE701A_ LOCUS 12748 [CAE6075351.1]
  AARE701A_ LOCUS 14935 [CAE6094689.1]
  AARE701A_ LOCUS 14857 [CAE6092972.1]
  AARE701A_ LOCUS 5724 [CAE5964523.1]
  AARE701A_ LOCUS 7624 [CAE5967865.1]
GH3+GH3
  AARE701A_ LOCUS 15785 [CAE6113248.1]
GH5
  AARE701A_ LOCUS 1062 [CAE5957344.1]
  AARE701A_ LOCUS 111 [CAE5956332.1]
  AARE701A_ LOCUS 22588 [CAE6264028.1]
  AARE701A_ LOCUS 18234 [CAE6171815.1]
  AARE701A_ LOCUS 15485 [CAE6106469.1]
  AARE701A_ LOCUS 14155 [CAE6085130.1]
  AARE701A_ LOCUS 15415 [CAE6104955.1]
  AARE701A_ LOCUS 6855 [CAE5966813.1]
  AARE701A_ LOCUS 9071 [CAE5992398.1]
GH5+GH5
  AARE701A_ LOCUS 12013 (fragment) [CAE6067433.1]
  AARE701A_ LOCUS 6856 [CAE5966814.1]
GH9
  AARE701A_ LOCUS 1902 [CAE5958286.1]
  AARE701A_ LOCUS 1645 [CAE5957998.1]
  AARE701A_ LOCUS 1940 [CAE5958331.1]
  AARE701A_ LOCUS 147 [CAE5956369.1]
  AARE701A_ LOCUS 21068 [CAE6231257.1]
  AARE701A_ LOCUS 17308 [CAE6151137.1]
  AARE701A_ LOCUS 17307 [CAE6151114.1]
  AARE701A_ LOCUS 18586 [CAE6179353.1]
  AARE701A_ LOCUS 16543 [CAE6129655.1]
  AARE701A_ LOCUS 12498 [CAE6074972.1]
  AARE701A_ LOCUS 18655 [CAE6180680.1]
  AARE701A_ LOCUS 17049 (fragment) [CAE6140729.1]
  AARE701A_ LOCUS 17309 [CAE6151159.1]
  AARE701A_ LOCUS 10367 [CAE6026371.1]
  AARE701A_ LOCUS 4617 [CAE5963017.1]
  AARE701A_ LOCUS 5520 [CAE5964254.1]
  AARE701A_ LOCUS 5113 [CAE5963712.1]
  AARE701A_ LOCUS 11408 [CAE6049500.1]
  AARE701A_ LOCUS 5171 [CAE5963781.1]
GH9+CBM49
  AARE701A_ LOCUS 3982 [CAE5962185.1]
  AARE701A_ LOCUS 3183 [CAE5959682.1]
  AARE701A_ LOCUS 16666 [CAE6132321.1]
GH9+GH9
  AARE701A_ LOCUS 11409 [CAE6049520.1]
GH10
  AARE701A_ LOCUS 17762 [CAE6161003.1]
  AARE701A_ LOCUS 17763 [CAE6161035.1]
GH13
  AARE701A_ LOCUS 18531 [CAE6178239.1]
  AARE701A_ LOCUS 7698 [CAE5967956.1]
  AARE701A_ LOCUS 5553 [CAE5964298.1]
GH14
  AARE701A_ LOCUS 20470 [CAE6218270.1]
  AARE701A_ LOCUS 21596 [CAE6242560.1]
  AARE701A_ LOCUS 15588 [CAE6108943.1]
  AARE701A_ LOCUS 19199 [CAE6191791.1]
  AARE701A_ LOCUS 17199 [CAE6144003.1]
  AARE701A_ LOCUS 19395 [CAE6194947.1]
  AARE701A_ LOCUS 8045 [CAE5970428.1]
  AARE701A_ LOCUS 6505 (fragment) [CAE5966340.1]
  AARE701A_ LOCUS 11540 [CAE6052491.1]
  AARE701A_ LOCUS 10305 [CAE6025022.1]
GH16
  AARE701A_ LOCUS 844 [CAE5957110.1]
  AARE701A_ LOCUS 4229 (fragment) [CAE5962507.1]
  AARE701A_ LOCUS 1205 [CAE5957502.1]
  AARE701A_ LOCUS 2571 (fragment) [CAE5959013.1]
  AARE701A_ LOCUS 928 [CAE5957203.1]
  AARE701A_ LOCUS 21748 [CAE6245692.1]
  AARE701A_ LOCUS 21747 [CAE6245669.1]
  AARE701A_ LOCUS 22463 [CAE6261329.1]
  AARE701A_ LOCUS 21749 [CAE6245714.1]
  AARE701A_ LOCUS 20877 [CAE6227250.1]
  AARE701A_ LOCUS 18064 [CAE6168116.1]
  AARE701A_ LOCUS 18182 [CAE6170668.1]
  AARE701A_ LOCUS 19518 [CAE6197594.1]
  AARE701A_ LOCUS 12880 [CAE6075515.1]
  AARE701A_ LOCUS 18063 [CAE6168093.1]
  AARE701A_ LOCUS 18458 [CAE6176663.1]
  AARE701A_ LOCUS 17431 [CAE6153705.1]
  AARE701A_ LOCUS 15193 [CAE6100166.1]
  AARE701A_ LOCUS 18065 [CAE6168139.1]
  AARE701A_ LOCUS 12593 [CAE6075157.1]
  AARE701A_ LOCUS 16966 [CAE6138830.1]
  AARE701A_ LOCUS 18456 [CAE6176617.1]
  AARE701A_ LOCUS 8369 [CAE5977177.1]
  AARE701A_ LOCUS 8593 [CAE5981970.1]
  AARE701A_ LOCUS 8921 [CAE5989095.1]
  AARE701A_ LOCUS 7984 [CAE5969097.1]
  AARE701A_ LOCUS 8287 [CAE5975431.1]
  AARE701A_ LOCUS 11804 [CAE6062859.1]
  AARE701A_ LOCUS 4561 [CAE5962947.1]
  AARE701A_ LOCUS 10698 [CAE6033709.1]
  AARE701A_ LOCUS 8370 [CAE5977198.1]
  AARE701A_ LOCUS 8111 [CAE5971780.1]
GH17
  AARE701A_ LOCUS 2632 [CAE5959079.1]
  AARE701A_ LOCUS 2432 [CAE5958867.1]
  AARE701A_ LOCUS 2657 [CAE5959106.1]
  AARE701A_ LOCUS 2656 [CAE5959105.1]
  AARE701A_ LOCUS 20292 [CAE6214423.1]
  AARE701A_ LOCUS 20766 [CAE6224669.1]
  AARE701A_ LOCUS 19867 [CAE6202162.1]
  AARE701A_ LOCUS 19078 [CAE6189386.1]
  AARE701A_ LOCUS 15751 [CAE6112493.1]
  AARE701A_ LOCUS 13628 [CAE6076526.1]
  AARE701A_ LOCUS 15731 [CAE6112049.1]
  AARE701A_ LOCUS 13627 [CAE6076525.1]
  AARE701A_ LOCUS 13996 [CAE6079526.1]
  AARE701A_ LOCUS 15736 (fragment) [CAE6112158.1]
  AARE701A_ LOCUS 12715 [CAE6075317.1]
  AARE701A_ LOCUS 13474 [CAE6076343.1]
  AARE701A_ LOCUS 15732 (fragment) [CAE6112067.1]
  AARE701A_ LOCUS 19280 (fragment) [CAE6193200.1]
  AARE701A_ LOCUS 13504 [CAE6076375.1]
  AARE701A_ LOCUS 15749 [CAE6112433.1]
  AARE701A_ LOCUS 13625 [CAE6076523.1]
  AARE701A_ LOCUS 19279 [CAE6193187.1]
  AARE701A_ LOCUS 8136 [CAE5972252.1]
  AARE701A_ LOCUS 7304 [CAE5967433.1]
  AARE701A_ LOCUS 9762 [CAE6012958.1]
  AARE701A_ LOCUS 9897 [CAE6015966.1]
GH17+CBM43
  AARE701A_ LOCUS 953 [CAE5957229.1]
  AARE701A_ LOCUS 4465 [CAE5962827.1]
  AARE701A_ LOCUS 21664 [CAE6243959.1]
  AARE701A_ LOCUS 21802 [CAE6246874.1]
  AARE701A_ LOCUS 21556 [CAE6241702.1]
  AARE701A_ LOCUS 21836 [CAE6247654.1]
  AARE701A_ LOCUS 22394 [CAE6259870.1]
  AARE701A_ LOCUS 17705 [CAE6159715.1]
  AARE701A_ LOCUS 19191 [CAE6191658.1]
  AARE701A_ LOCUS 17996 [CAE6166663.1]
  AARE701A_ LOCUS 18372 [CAE6174812.1]
  AARE701A_ LOCUS 19523 [CAE6197680.1]
  AARE701A_ LOCUS 16022 [CAE6118230.1]
  AARE701A_ LOCUS 15544 [CAE6107808.1]
  AARE701A_ LOCUS 18148 [CAE6169961.1]
  AARE701A_ LOCUS 7085 [CAE5967131.1]
  AARE701A_ LOCUS 7988 [CAE5969185.1]
  AARE701A_ LOCUS 4681 [CAE5963105.1]
  AARE701A_ LOCUS 8965 [CAE5990069.1]
  AARE701A_ LOCUS 8088 (fragment) [CAE5971310.1]
  AARE701A_ LOCUS 8249 [CAE5974650.1]
  AARE701A_ LOCUS 6275 [CAE5966047.1]
  AARE701A_ LOCUS 8054 [CAE5970629.1]
  AARE701A_ LOCUS 8698 [CAE5984190.1]
  AARE701A_ LOCUS 11785 [CAE6062469.1]
GH17+CBM43+CBM43+CBM43+GT2
  AARE701A_ LOCUS 10949 [CAE6039308.1]
GH17+GH17
  AARE701A_ LOCUS 15746 (fragment) [CAE6112366.1]
  AARE701A_ LOCUS 15751 [CAE6112472.1]
  AARE701A_ LOCUS 5700 [CAE5964492.1]
GH18
  AARE701A_ LOCUS 15997 [CAE6117724.1]
  AARE701A_ LOCUS 18962 [CAE6187071.1]
  AARE701A_ LOCUS 18960 [CAE6187037.1]
  AARE701A_ LOCUS 18961 [CAE6187065.1]
GH18+GH18
  AARE701A_ LOCUS 18959 [CAE6187016.1]
GH19
  AARE701A_ LOCUS 419 [CAE5956658.1]
  AARE701A_ LOCUS 114 [CAE5956335.1]
  AARE701A_ LOCUS 13382 [CAE6076249.1]
  AARE701A_ LOCUS 12781 [CAE6075387.1]
  AARE701A_ LOCUS 17101 [CAE6141925.1]
  AARE701A_ LOCUS 7400 [CAE5967557.1]
GH20
  AARE701A_ LOCUS 397 [CAE5956635.1]
  AARE701A_ LOCUS 13459 [CAE6076327.1]
  AARE701A_ LOCUS 4616 [CAE5963015.1]
GH27
  AARE701A_ LOCUS 2059 [CAE5958463.1]
  AARE701A_ LOCUS 13549 [CAE6076421.1]
GH27+GH27
  AARE701A_ LOCUS 14782 [CAE6091440.1]
GH28
  AARE701A_ LOCUS 851 [CAE5957119.1]
  AARE701A_ LOCUS 3117 [CAE5959609.1]
  AARE701A_ LOCUS 3887 [CAE5960452.1]
  AARE701A_ LOCUS 1963 [CAE5958357.1]
  AARE701A_ LOCUS 1404 (fragment) [CAE5957723.1]
  AARE701A_ LOCUS 122 [CAE5956343.1]
  AARE701A_ LOCUS 2972 [CAE5959449.1]
  AARE701A_ LOCUS 401 [CAE5956639.1]
  AARE701A_ LOCUS 402 [CAE5956640.1]
  AARE701A_ LOCUS 4375 [CAE5962718.1]
  AARE701A_ LOCUS 146 [CAE5956368.1]
  AARE701A_ LOCUS 1579 [CAE5957920.1]
  AARE701A_ LOCUS 21020 [CAE6230298.1]
  AARE701A_ LOCUS 20902 [CAE6227779.1]
  AARE701A_ LOCUS 20065 [CAE6204650.1]
  AARE701A_ LOCUS 17605 [CAE6157518.1]
  AARE701A_ LOCUS 13649 [CAE6076558.1]
  AARE701A_ LOCUS 13953 [CAE6078642.1]
  AARE701A_ LOCUS 12924 [CAE6075580.1]
  AARE701A_ LOCUS 14024 [CAE6080041.1]
  AARE701A_ LOCUS 17088 [CAE6141615.1]
  AARE701A_ LOCUS 17793 [CAE6161771.1]
  AARE701A_ LOCUS 18630 [CAE6180186.1]
  AARE701A_ LOCUS 16528 [CAE6129318.1]
  AARE701A_ LOCUS 15454 [CAE6105807.1]
  AARE701A_ LOCUS 12451 [CAE6074795.1]
  AARE701A_ LOCUS 13677 [CAE6076594.1]
  AARE701A_ LOCUS 18664 [CAE6180836.1]
  AARE701A_ LOCUS 13820 [CAE6076824.1]
  AARE701A_ LOCUS 15257 [CAE6101592.1]
  AARE701A_ LOCUS 19888 [CAE6202363.1]
  AARE701A_ LOCUS 4610 [CAE5963006.1]
  AARE701A_ LOCUS 6644 [CAE5966531.1]
  AARE701A_ LOCUS 12039 [CAE6067971.1]
  AARE701A_ LOCUS 9408 [CAE6005146.1]
  AARE701A_ LOCUS 11157 [CAE6043881.1]
  AARE701A_ LOCUS 7393 [CAE5967549.1]
  AARE701A_ LOCUS 6545 [CAE5966392.1]
  AARE701A_ LOCUS 5951 [CAE5964823.1]
  AARE701A_ LOCUS 10375 [CAE6026543.1]
  AARE701A_ LOCUS 5952 [CAE5964824.1]
  AARE701A_ LOCUS 7298 [CAE5967423.1]
  AARE701A_ LOCUS 11348 [CAE6048163.1]
  AARE701A_ LOCUS 11025 [CAE6040964.1]
  AARE701A_ LOCUS 11347 [CAE6048132.1]
  AARE701A_ LOCUS 7138 [CAE5967213.1]
  AARE701A_ LOCUS 11023 [CAE6040930.1]
  AARE701A_ LOCUS 5094 [CAE5963687.1]
  AARE701A_ LOCUS 5753 [CAE5964566.1]
GH28+GH28
  AARE701A_ LOCUS 12907 [CAE6075555.1]
  AARE701A_ LOCUS 11346 [CAE6048123.1]
GH28+GH28+GH28
  AARE701A_ LOCUS 6635 [CAE5966520.1]
GH28+GHnc+GH28
  AARE701A_ LOCUS 17899 (fragment) [CAE6164336.1]
GH29
  AARE701A_ LOCUS 9947 (fragment) [CAE6017115.1]
GH31
  AARE701A_ LOCUS 20545 [CAE6219831.1]
  AARE701A_ LOCUS 22291 [CAE6257576.1]
  AARE701A_ LOCUS 12668 [CAE6075268.1]
  AARE701A_ LOCUS 7975 [CAE5968902.1]
  AARE701A_ LOCUS 9750 (fragment) [CAE6012699.1]
  AARE701A_ LOCUS 8194 (fragment) [CAE5973483.1]
  AARE701A_ LOCUS 4917 [CAE5963439.1]
GH31+GTnc
  AARE701A_ LOCUS 15037 [CAE6096817.1]
GH32
  AARE701A_ LOCUS 3654 [CAE5960203.1]
  AARE701A_ LOCUS 987 (fragment) [CAE5957265.1]
  AARE701A_ LOCUS 4138 [CAE5962395.1]
  AARE701A_ LOCUS 15052 [CAE6097147.1]
  AARE701A_ LOCUS 13223 [CAE6076008.1]
  AARE701A_ LOCUS 10639 [CAE6032409.1]
  AARE701A_ LOCUS 5261 (fragment) [CAE5963898.1]
  AARE701A_ LOCUS 5262 (fragment) [CAE5963899.1]
  AARE701A_ LOCUS 7112 (fragment) [CAE5967172.1]
  AARE701A_ LOCUS 7113 [CAE5967174.1]
GH33
  AARE701A_ LOCUS 21765 [CAE6246080.1]
GH35
  AARE701A_ LOCUS 3006 [CAE5959485.1]
  AARE701A_ LOCUS 2860 [CAE5959324.1]
  AARE701A_ LOCUS 1676 (fragment) [CAE5958032.1]
  AARE701A_ LOCUS 22289 (fragment) [CAE6257536.1]
  AARE701A_ LOCUS 21685 (fragment) [CAE6244391.1]
  AARE701A_ LOCUS 22288 [CAE6257509.1]
  AARE701A_ LOCUS 21684 (fragment) [CAE6244353.1]
  AARE701A_ LOCUS 13242 [CAE6076032.1]
  AARE701A_ LOCUS 15767 [CAE6112826.1]
  AARE701A_ LOCUS 18430 [CAE6176059.1]
  AARE701A_ LOCUS 17279 (fragment) [CAE6150452.1]
  AARE701A_ LOCUS 17549 [CAE6156253.1]
  AARE701A_ LOCUS 17664 [CAE6158811.1]
  AARE701A_ LOCUS 9986 [CAE6018000.1]
  AARE701A_ LOCUS 8739 [CAE5985086.1]
  AARE701A_ LOCUS 10349 (fragment) [CAE6025978.1]
  AARE701A_ LOCUS 7811 (fragment) [CAE5968073.1]
  AARE701A_ LOCUS 7106 [CAE5967163.1]
  AARE701A_ LOCUS 5669 [CAE5964451.1]
GH36
  AARE701A_ LOCUS 3702 [CAE5960252.1]
  AARE701A_ LOCUS 20022 [CAE6203979.1]
  AARE701A_ LOCUS 17081 [CAE6141446.1]
  AARE701A_ LOCUS 13651 [CAE6076560.1]
  AARE701A_ LOCUS 15723 [CAE6111877.1]
GH37
  AARE701A_ LOCUS 18607 [CAE6179750.1]
GH38
  AARE701A_ LOCUS 22613 (fragment) [CAE6264605.1]
  AARE701A_ LOCUS 15280 (fragment) [CAE6102096.1]
  AARE701A_ LOCUS 15202 [CAE6100341.1]
  AARE701A_ LOCUS 12050 [CAE6068215.1]
  AARE701A_ LOCUS 12050 [CAE6068238.1]
GH43
  AARE701A_ LOCUS 22487 [CAE6261862.1]
  AARE701A_ LOCUS 12979 [CAE6075661.1]
GH47
  AARE701A_ LOCUS 2426 [CAE5958861.1]
  AARE701A_ LOCUS 3407 [CAE5959933.1]
  AARE701A_ LOCUS 2233 [CAE5958647.1]
  AARE701A_ LOCUS 20659 [CAE6222309.1]
  AARE701A_ LOCUS 7764 [CAE5968025.1]
GH51
  AARE701A_ LOCUS 16185 [CAE6121881.1]
  AARE701A_ LOCUS 6842 [CAE5966797.1]
GH63
  AARE701A_ LOCUS 2205 [CAE5958617.1]
  AARE701A_ LOCUS 4804 [CAE5963276.1]
GH77
  AARE701A_ LOCUS 22401 [CAE6260023.1]
GH79
  AARE701A_ LOCUS 3362 [CAE5959882.1]
  AARE701A_ LOCUS 22070 [CAE6252722.1]
  AARE701A_ LOCUS 19643 [CAE6199723.1]
  AARE701A_ LOCUS 14734 [CAE6090385.1]
  AARE701A_ LOCUS 4988 (fragment) [CAE5963544.1]
GH81
  AARE701A_ LOCUS 15349 [CAE6103569.1]
GH85
  AARE701A_ LOCUS 14494 (fragment) [CAE6086729.1]
  AARE701A_ LOCUS 14609 (fragment) [CAE6088023.1]
  AARE701A_ LOCUS 14547 [CAE6087166.1]
  AARE701A_ LOCUS 6870 [CAE5966838.1]
GH89
  AARE701A_ LOCUS 15174 [CAE6099753.1]
GH95
  AARE701A_ LOCUS 17724 [CAE6160075.1]
GH100
  AARE701A_ LOCUS 3875 [CAE5960435.1]
  AARE701A_ LOCUS 1884 [CAE5958267.1]
  AARE701A_ LOCUS 2834 [CAE5959298.1]
  AARE701A_ LOCUS 17675 [CAE6159050.1]
  AARE701A_ LOCUS 16521 [CAE6129163.1]
  AARE701A_ LOCUS 15866 [CAE6114944.1]
  AARE701A_ LOCUS 6449 [CAE5966276.1]
  AARE701A_ LOCUS 5211 [CAE5963837.1]
  AARE701A_ LOCUS 6520 [CAE5966360.1]
  AARE701A_ LOCUS 6520 [CAE5966359.1]
GH116
  AARE701A_ LOCUS 2700 [CAE5959156.1]
  AARE701A_ LOCUS 21086 [CAE6231614.1]
  AARE701A_ LOCUS 16580 [CAE6130408.1]
  AARE701A_ LOCUS 8011 [CAE5969657.1]
GH123
  AARE701A_LOCUS3010 [CAE5959489.1]
GH146
  AARE701A_ LOCUS 15079 [CAE6097693.1]
  AARE701A_ LOCUS 15111 [CAE6098408.1]
GH152
  AARE701A_ LOCUS 1500 [CAE5957834.1]
  AARE701A_ LOCUS 1654 [CAE5958008.1]
  AARE701A_ LOCUS 1590 [CAE5957935.1]
  AARE701A_ LOCUS 20188 [CAE6206682.1]
  AARE701A_ LOCUS 20049 [CAE6204330.1]
  AARE701A_ LOCUS 16724 (fragment) [CAE6133591.1]
  AARE701A_ LOCUS 16720 [CAE6133497.1]
  AARE701A_ LOCUS 17286 [CAE6150632.1]
  AARE701A_ LOCUS 16055 [CAE6118951.1]
  AARE701A_ LOCUS 18594 [CAE6179499.1]
  AARE701A_ LOCUS 14246 [CAE6085471.1]
  AARE701A_ LOCUS 17285 [CAE6150598.1]
  AARE701A_ LOCUS 16718 [CAE6133451.1]
  AARE701A_ LOCUS 16716 [CAE6133415.1]
  AARE701A_ LOCUS 9510 [CAE6007421.1]
  AARE701A_ LOCUS 8834 [CAE5987279.1]
  AARE701A_ LOCUS 11316 [CAE6047441.1]
  AARE701A_ LOCUS 5692 [CAE5964483.1]
  AARE701A_ LOCUS 5072 [CAE5963653.1]
  AARE701A_ LOCUS 5529 [CAE5964268.1]
  AARE701A_ LOCUS 5466 [CAE5964178.1]
  AARE701A_ LOCUS 10013 [CAE6018586.1]
GH152+GH152
  AARE701A_ LOCUS 17568 [CAE6156673.1]
  AARE701A_ LOCUS 5352 [CAE5964028.1]
  AARE701A_ LOCUS 5467 [CAE5964179.1]
GH152+GH152+GH152
  AARE701A_ LOCUS 19084 [CAE6189501.1]
GH188
  AARE701A_LOCUS19174 [CAE6191326.1]
GHnc
  AARE701A_ LOCUS 17148 [CAE6142889.1]
GHnc+CBM43
  AARE701A_ LOCUS 22495 (fragment) [CAE6262043.1]
GT1
  At3g50740-like protein (fragment) [ACB41709.1]
  At3g50740-like protein (fragment) [ACB41710.1]
  At3g50740-like protein (fragment) [ACB41711.1]
  At3g50740-like protein (fragment) [ACB41712.1]
  At3g50740-like protein (fragment) [ACB41713.1]
  At3g50740-like protein (fragment) [ACB41714.1]
  AARE701A_ LOCUS 830 [CAE5957095.1]
  AARE701A_ LOCUS 1860 [CAE5958241.1]
  AARE701A_ LOCUS 73 [CAE5956289.1]
  AARE701A_ LOCUS 2472 [CAE5958907.1]
  AARE701A_ LOCUS 2001 [CAE5958398.1]
  AARE701A_ LOCUS 537 [CAE5956780.1]
  AARE701A_ LOCUS 69 [CAE5956285.1]
  AARE701A_ LOCUS 393 [CAE5956631.1]
  AARE701A_ LOCUS 390 (fragment) [CAE5956628.1]
  AARE701A_ LOCUS 430 [CAE5956671.1]
  AARE701A_ LOCUS 4502 (fragment) [CAE5962867.1]
  AARE701A_ LOCUS 1862 (fragment) [CAE5958243.1]
  AARE701A_ LOCUS 3331 [CAE5959846.1]
  AARE701A_ LOCUS 538 [CAE5956781.1]
  AARE701A_ LOCUS 3383 [CAE5959906.1]
  AARE701A_ LOCUS 71 [CAE5956287.1]
  AARE701A_ LOCUS 536 [CAE5956779.1]
  AARE701A_ LOCUS 21448 [CAE6239382.1]
  AARE701A_ LOCUS 21446 [CAE6239335.1]
  AARE701A_ LOCUS 21066 [CAE6231205.1]
  AARE701A_ LOCUS 21093 (fragment) [CAE6231745.1]
  AARE701A_ LOCUS 22570 [CAE6263657.1]
  AARE701A_ LOCUS 17146 (fragment) [CAE6142846.1]
  AARE701A_ LOCUS 13055 (fragment) [CAE6075773.1]
  AARE701A_ LOCUS 19086 [CAE6189548.1]
  AARE701A_ LOCUS 15104 [CAE6098265.1]
  AARE701A_ LOCUS 19521 [CAE6197652.1]
  AARE701A_ LOCUS 15444 [CAE6105588.1]
  AARE701A_ LOCUS 16519 [CAE6129134.1]
  AARE701A_ LOCUS 13275 (fragment) [CAE6076083.1]
  AARE701A_ LOCUS 19387 [CAE6194775.1]
  AARE701A_ LOCUS 13276 [CAE6076084.1]
  AARE701A_ LOCUS 19388 [CAE6194797.1]
  AARE701A_ LOCUS 19389 [CAE6194815.1]
  AARE701A_ LOCUS 17736 [CAE6160351.1]
  AARE701A_ LOCUS 17737 [CAE6160371.1]
  AARE701A_ LOCUS 14361 [CAE6085911.1]
  AARE701A_ LOCUS 19366 (fragment) [CAE6194301.1]
  AARE701A_ LOCUS 14929 [CAE6094563.1]
  AARE701A_ LOCUS 19363 [CAE6194233.1]
  AARE701A_ LOCUS 15272 [CAE6101888.1]
  AARE701A_ LOCUS 17735 [CAE6160326.1]
  AARE701A_ LOCUS 19228 [CAE6192303.1]
  AARE701A_ LOCUS 19366 [CAE6194283.1]
  AARE701A_ LOCUS 17515 (fragment) [CAE6155484.1]
  AARE701A_ LOCUS 19365 [CAE6194266.1]
  AARE701A_ LOCUS 19357 [CAE6194144.1]
  AARE701A_ LOCUS 19364 [CAE6194246.1]
  AARE701A_ LOCUS 16070 [CAE6119299.1]
  AARE701A_ LOCUS 18309 [CAE6173460.1]
  AARE701A_ LOCUS 10262 [CAE6024033.1]
  AARE701A_ LOCUS 8373 [CAE5977246.1]
  AARE701A_ LOCUS 7817 [CAE5968081.1]
  AARE701A_ LOCUS 9300 [CAE6002768.1]
  AARE701A_ LOCUS 7860 [CAE5968138.1]
  AARE701A_ LOCUS 10691 [CAE6033528.1]
  AARE701A_ LOCUS 9107 [CAE5993175.1]
  AARE701A_ LOCUS 9354 [CAE6003911.1]
  AARE701A_ LOCUS 9944 [CAE6017054.1]
  AARE701A_ LOCUS 7821 [CAE5968085.1]
  AARE701A_ LOCUS 4652 [CAE5963067.1]
  AARE701A_ LOCUS 8752 [CAE5985380.1]
  AARE701A_ LOCUS 10690 [CAE6033507.1]
  AARE701A_ LOCUS 6102 [CAE5965818.1]
  AARE701A_ LOCUS 10708 [CAE6033929.1]
  AARE701A_ LOCUS 10692 [CAE6033550.1]
  AARE701A_ LOCUS 7822 [CAE5968088.1]
  AARE701A_ LOCUS 8652 [CAE5983187.1]
  AARE701A_ LOCUS 10263 [CAE6024057.1]
  AARE701A_ LOCUS 10093 [CAE6020348.1]
  AARE701A_ LOCUS 10095 [CAE6020394.1]
  AARE701A_ LOCUS 10692 [CAE6033569.1]
  AARE701A_ LOCUS 10451 [CAE6028267.1]
  AARE701A_ LOCUS 8653 [CAE5983205.1]
  AARE701A_ LOCUS 10094 [CAE6020369.1]
  AARE701A_ LOCUS 10091 (fragment) [CAE6020315.1]
  AARE701A_ LOCUS 8751 [CAE5985353.1]
  AARE701A_ LOCUS 9360 [CAE6004043.1]
  AARE701A_ LOCUS 10689 (fragment) [CAE6033484.1]
  AARE701A_ LOCUS 7818 [CAE5968082.1]
  AARE701A_ LOCUS 8284 [CAE5975358.1]
  AARE701A_ LOCUS 7803 [CAE5968065.1]
  AARE701A_ LOCUS 5990 [CAE5964874.1]
  AARE701A_ LOCUS 9359 [CAE6004015.1]
  AARE701A_ LOCUS 8021 (fragment) [CAE5969883.1]
  AARE701A_ LOCUS 5743 (fragment) [CAE5964550.1]
  AARE701A_ LOCUS 6892 [CAE5966869.1]
  AARE701A_ LOCUS 7367 [CAE5967511.1]
  AARE701A_ LOCUS 7820 [CAE5968084.1]
  AARE701A_ LOCUS 10127 [CAE6021065.1]
GT1+GT1
  AARE701A_ LOCUS 405 (fragment) [CAE5956643.1]
  AARE701A_ LOCUS 21447 [CAE6239361.1]
  AARE701A_ LOCUS 15445 [CAE6105610.1]
  AARE701A_ LOCUS 14580 (fragment) [CAE6087566.1]
  AARE701A_ LOCUS 10126 [CAE6021044.1]
  AARE701A_ LOCUS 11344 (fragment) [CAE6048083.1]
  AARE701A_ LOCUS 8900 [CAE5988651.1]
GT1+GT1+GT1
  AARE701A_ LOCUS 1861 (fragment) [CAE5958242.1]
GT1+PL1
  AARE701A_ LOCUS 6566 [CAE5966419.1]
GT2
  AARE701A_ LOCUS 142 (fragment) [CAE5956364.1]
  AARE701A_ LOCUS 1710 [CAE5958070.1]
  AARE701A_ LOCUS 1999 [CAE5958396.1]
  AARE701A_ LOCUS 3716 [CAE5960266.1]
  AARE701A_ LOCUS 2572 (fragment) [CAE5959014.1]
  AARE701A_ LOCUS 1964 [CAE5958358.1]
  AARE701A_ LOCUS 22389 [CAE6259770.1]
  AARE701A_ LOCUS 20631 [CAE6221697.1]
  AARE701A_ LOCUS 14871 [CAE6093284.1]
  AARE701A_ LOCUS 15434 (fragment) [CAE6105371.1]
  AARE701A_ LOCUS 17896 [CAE6164268.1]
  AARE701A_ LOCUS 18613 (fragment) [CAE6179858.1]
  AARE701A_ LOCUS 17248 (fragment) [CAE6149760.1]
  AARE701A_ LOCUS 17335 [CAE6151724.1]
  AARE701A_ LOCUS 17896 [CAE6164245.1]
  AARE701A_ LOCUS 14517 [CAE6086911.1]
  AARE701A_ LOCUS 19597 [CAE6199087.1]
  AARE701A_ LOCUS 15373 [CAE6104110.1]
  AARE701A_ LOCUS 19598 [CAE6199104.1]
  AARE701A_ LOCUS 14390 [CAE6086023.1]
  AARE701A_ LOCUS 13520 [CAE6076391.1]
  AARE701A_ LOCUS 17958 [CAE6165776.1]
  AARE701A_ LOCUS 19035 [CAE6188482.1]
  AARE701A_ LOCUS 16422 [CAE6126989.1]
  AARE701A_ LOCUS 18614 [CAE6179878.1]
  AARE701A_ LOCUS 15877 [CAE6115190.1]
  AARE701A_ LOCUS 10324 [CAE6025437.1]
  AARE701A_ LOCUS 6190 (fragment) [CAE5965932.1]
  AARE701A_ LOCUS 10325 [CAE6025458.1]
  AARE701A_ LOCUS 9231 [CAE6001272.1]
  AARE701A_ LOCUS 12182 [CAE6070969.1]
  AARE701A_ LOCUS 10594 [CAE6031391.1]
  AARE701A_ LOCUS 9484 [CAE6006805.1]
  AARE701A_ LOCUS 10372 [CAE6026482.1]
  AARE701A_ LOCUS 10326 [CAE6025473.1]
  AARE701A_ LOCUS 10332 [CAE6025600.1]
  AARE701A_ LOCUS 9581 (fragment) [CAE6008946.1]
GT2+GH17+CBM43
  AARE701A_ LOCUS 6591 [CAE5966458.1]
GT2+GT2
  AARE701A_ LOCUS 18611 (fragment) [CAE6179819.1]
GT2+GT8
  AARE701A_ LOCUS 19238 [CAE6192502.1]
GT4
  AARE701A_ LOCUS 1629 [CAE5957977.1]
  AARE701A_ LOCUS 3495 [CAE5960029.1]
  AARE701A_ LOCUS 21906 (fragment) [CAE6249124.1]
  AARE701A_ LOCUS 21906 [CAE6249106.1]
  AARE701A_ LOCUS 21016 [CAE6230213.1]
  AARE701A_ LOCUS 12462 [CAE6074837.1]
  AARE701A_ LOCUS 17050 [CAE6140744.1]
  AARE701A_ LOCUS 18980 [CAE6187409.1]
  AARE701A_ LOCUS 16586 [CAE6130594.1]
  AARE701A_ LOCUS 15726 [CAE6111936.1]
  AARE701A_ LOCUS 19750 [CAE6201040.1]
  AARE701A_ LOCUS 14980 [CAE6095671.1]
  AARE701A_ LOCUS 17193 [CAE6143871.1]
  AARE701A_ LOCUS 12607 [CAE6075184.1]
  AARE701A_ LOCUS 14217 (fragment) [CAE6085364.1]
  AARE701A_ LOCUS 15774 [CAE6112978.1]
  AARE701A_ LOCUS 6917 [CAE5966900.1]
  AARE701A_ LOCUS 6833 [CAE5966788.1]
  AARE701A_ LOCUS 5500 [CAE5964227.1]
  AARE701A_ LOCUS 11013 [CAE6040709.1]
  AARE701A_ LOCUS 5310 (fragment) [CAE5963971.1]
  AARE701A_ LOCUS 5330 [CAE5964001.1]
  AARE701A_ LOCUS 9903 (fragment) [CAE6016123.1]
  AARE701A_ LOCUS 5796 [CAE5964632.1]
  AARE701A_ LOCUS 7315 [CAE5967446.1]

The entry described above is Arabidopsis arenosa (part 1 of 2).